EMBL GEMs Pseudopedobacter saltans DSM 12145: Glycerophospholipid metabolism
Organism: Pseudopedobacter saltans DSM 12145
98 reactions and 15 genes.
The model file names no subsystems; reactions are grouped by the subsystem or pathway that their identifiers have in BiGG, VMH, KEGG or MetaCyc, so a group may be only a fragment of its pathway.

- Dodecanoyl-ACP (n-C12:0ACP) + H+ + Phosphate => Acyl carrier protein + Dodecanoly-phosphate (n-C12:0) in the cytosol. Acyl-(acyl carrier protein):phosphate acyltransferase (C12:0), encoded by WP_013634324.1.
- Dodecanoly-phosphate (n-C12:0) + Glycerol 3-phosphate => 1-dodecanoyl-sn-glycerol 3-phosphate + H+ + Phosphate in the cytosol. Acyl-phosphate:glycerol-3-phosphate acyltransferase (C12:0), encoded by WP_013633072.1.
- 1-dodecanoyl-sn-glycerol 3-phosphate + Dodecanoyl-ACP (n-C12:0ACP) => Acyl carrier protein + 1,2-didodecanoyl-sn-glycerol 3-phosphate in the cytosol. 1-tetradecanoyl-sn-glycerol 3-phosphate O-acyltransferase (n-C12:0) (EC 2.3.1.51), encoded by WP_013633927.1.
- CTP + H+ + 1,2-didodecanoyl-sn-glycerol 3-phosphate => CDP-1,2-didodecanoylglycerol + Diphosphate in the cytosol. CDP-diacylglycerol synthetase (n-C12:0) (EC 2.7.7.41), encoded by WP_041537152.1.
- CDP-1,2-didodecanoylglycerol + Glycerol 3-phosphate => CMP + H+ + Phosphatidylglycerophosphate (didodecanoyl, n-C12:0) in the cytosol. Phosphatidylglycerol synthase (n-C12:0) (EC 2.7.8.5), no gene assigned.
- CDP-1,2-didodecanoylglycerol + L-Serine => CMP + H+ + Phosphatidylserine (didodecanoyl, n-C12:0) in the cytosol. Phosphatidylserine syntase (n-C12:0) (EC 2.7.8.8), encoded by WP_013633140.1.
- H+ + Phosphatidylserine (didodecanoyl, n-C12:0) => CO2 + Phosphatidylethanolamine (didodecanoyl, n-C12:0) in the cytosol. Phosphatidylserine decarboxylase (n-C12:0) (EC 4.1.1.65), encoded by WP_013633861.1 or WP_013633965.1.
- H+ + Myristoyl-ACP (n-C14:0ACP) + Phosphate => Acyl carrier protein + Tetradecanoyl-phosphate (n-C14:0) in the cytosol. Acyl-(acyl carrier protein):phosphate acyltransferase (C14:0), encoded by WP_013634324.1.
- Glycerol 3-phosphate + Tetradecanoyl-phosphate (n-C14:0) => 1-tetradecanoyl-sn-glycerol 3-phosphate + H+ + Phosphate in the cytosol. Acyl-phosphate:glycerol-3-phosphate acyltransferase (C14:0), encoded by WP_013633072.1.
- 1-tetradecanoyl-sn-glycerol 3-phosphate + Myristoyl-ACP (n-C14:0ACP) => Acyl carrier protein + 1,2-ditetradecanoyl-sn-glycerol 3-phosphate in the cytosol. 1-tetradecanoyl-sn-glycerol 3-phosphate O-acyltransferase (n-C14:0) (EC 2.3.1.51), encoded by WP_013633927.1.
- CTP + H+ + 1,2-ditetradecanoyl-sn-glycerol 3-phosphate => CDP-1,2-ditetradecanoylglycerol + Diphosphate in the cytosol. CDP-diacylglycerol synthetase (n-C14:0) (EC 2.7.7.41), encoded by WP_041537152.1.
- CDP-1,2-ditetradecanoylglycerol + Glycerol 3-phosphate => CMP + H+ + Phosphatidylglycerophosphate (ditetradecanoyl, n-C14:0) in the cytosol. Phosphatidylglycerol synthase (n-C14:0), no gene assigned.
- CDP-1,2-ditetradecanoylglycerol + L-Serine => CMP + H+ + Phosphatidylserine (ditetradecanoyl, n-C14:0) in the cytosol. Phosphatidylserine syntase (n-C14:0), encoded by WP_013633140.1.
- H+ + Phosphatidylserine (ditetradecanoyl, n-C14:0) => CO2 + Phosphatidylethanolamine (ditetradecanoyl, n-C14:0) in the cytosol. Phosphatidylserine decarboxylase (n-C14:0), encoded by WP_013633861.1 or WP_013633965.1.
- H+ + Phosphate + Cis-tetradec-7-enoyl-[acyl-carrier protein] (n-C14:1) => Acyl carrier protein + Tetradecanoyl-phosphate (n-C14:1) in the cytosol. Acyl-(acyl carrier protein):phosphate acyltransferase (C14:1), encoded by WP_013634324.1.
- Glycerol 3-phosphate + Tetradecanoyl-phosphate (n-C14:1) => 1-tetradec-7-enoyl-sn-glycerol 3-phosphate + H+ + Phosphate in the cytosol. Acyl-phosphate:glycerol-3-phosphate acyltransferase (C14:1), encoded by WP_013633072.1.
- 1-tetradec-7-enoyl-sn-glycerol 3-phosphate + Cis-tetradec-7-enoyl-[acyl-carrier protein] (n-C14:1) => Acyl carrier protein + 1,2-ditetradec-7-enoyl-sn-glycerol 3-phosphate in the cytosol. 1-tetradec-7-enoyl-sn-glycerol 3-phosphate O-acyltransferase (n-C14:1) (EC 2.3.1.51), no gene assigned.
- CTP + H+ + 1,2-ditetradec-7-enoyl-sn-glycerol 3-phosphate => CDP-1,2-ditetradec-7-enoylglycerol + Diphosphate in the cytosol. CDP-diacylglycerol synthetase (n-C14:1) (EC 2.7.7.41), no gene assigned.
- CDP-1,2-ditetradec-7-enoylglycerol + L-Serine => CMP + H+ + Phosphatidylserine (ditetradec-7-enoyl, n-C14:1) in the cytosol. Phosphatidylserine syntase (n-C14:1), encoded by WP_013633140.1.
- H+ + Phosphatidylserine (ditetradec-7-enoyl, n-C14:1) => CO2 + Phosphatidylethanolamine (ditetradec-7-enoyl, n-C14:1) in the cytosol. Phosphatidylserine decarboxylase (n-C14:1), encoded by WP_013633965.1.
- H+ + Palmitoyl-ACP (n-C16:0ACP) + Phosphate => Acyl carrier protein + Hexadecanoyl-phosphate (n-C16:0) in the cytosol. Acyl-(acyl carrier protein):phosphate acyltransferase (C16:0), encoded by WP_013634324.1.
- Glycerol 3-phosphate + Hexadecanoyl-phosphate (n-C16:0) => 1-hexadecanoyl-sn-glycerol 3-phosphate + H+ + Phosphate in the cytosol. Acyl-phosphate:glycerol-3-phosphate acyltransferase (C16:0), encoded by WP_013633072.1.
- 1-hexadecanoyl-sn-glycerol 3-phosphate + Palmitoyl-ACP (n-C16:0ACP) => Acyl carrier protein + 1,2-dihexadecanoyl-sn-glycerol 3-phosphate in the cytosol. 1-hexadecanoyl-sn-glycerol 3-phosphate O-acyltransferase (n-C16:0) (EC 2.3.1.51), encoded by WP_013631701.1 or WP_013633927.1.
- CTP + H+ + 1,2-dihexadecanoyl-sn-glycerol 3-phosphate => CDP-1,2-dihexadecanoylglycerol + Diphosphate in the cytosol. CDP-diacylglycerol synthetase (n-C16:0) (EC 2.7.7.41), encoded by WP_041537152.1.
- CDP-1,2-dihexadecanoylglycerol + Myo-Inositol => CMP + H+ + Phosphatidyl 1D myo inositol in the cytosol. CDPPT160, no gene assigned.
- CDP-1,2-dihexadecanoylglycerol + L-Serine => CMP + H+ + Phosphatidylserine (dihexadecanoyl, n-C16:0) in the cytosol. Phosphatidylserine syntase (n-C16:0) (EC 2.7.8.8), encoded by WP_013633140.1.
- H+ + Phosphatidylserine (dihexadecanoyl, n-C16:0) => CO2 + Phosphatidylethanolamine (dihexadecanoyl, n-C16:0) in the cytosol. Phosphatidylserine decarboxylase (n-C16:0) (EC 4.1.1.65), encoded by WP_013633861.1 or WP_013633965.1.
- H2O + 1,2-dihexadecanoyl-sn-glycerol 3-phosphate => 1,2-Diacyl-sn-glycerol (dihexadecanoyl, n-C16:0) + Phosphate in the cytosol. Phosphatidate phosphatase (n-C16:0) (EC 3.1.3.4), encoded by WP_013634478.1.
- 1,2-Diacyl-sn-glycerol (dihexadecanoyl, n-C16:0) + ATP => ADP + H+ + 1,2-dihexadecanoyl-sn-glycerol 3-phosphate in the cytosol. Diacylglycerol kinase (n-C16:0) (EC 2.7.1.107), encoded by WP_013634678.1.
- H+ + Cis-hexadec-9-enoyl-[acyl-carrier protein] (n-C16:1) + Phosphate => Acyl carrier protein + Hexadecanoyl-phosphate (n-C16:1) in the cytosol. Acyl-(acyl carrier protein):phosphate acyltransferase (C16:1), encoded by WP_013634324.1.
- Glycerol 3-phosphate + Hexadecanoyl-phosphate (n-C16:1) => 1-hexadec-9-enoyl-sn-glycerol 3-phosphate + H+ + Phosphate in the cytosol. Acyl-phosphate:glycerol-3-phosphate acyltransferase (C16:1), encoded by WP_013633072.1.
- 1-hexadec-9-enoyl-sn-glycerol 3-phosphate + Cis-hexadec-9-enoyl-[acyl-carrier protein] (n-C16:1) => Acyl carrier protein + 1,2-dihexadec-9-enoyl-sn-glycerol 3-phosphate in the cytosol. 1-hexadec-7-enoyl-sn-glycerol 3-phosphate O-acyltransferase (n-C16:1) (EC 2.3.1.51), encoded by WP_013633927.1.
- CTP + H+ + 1,2-dihexadec-9-enoyl-sn-glycerol 3-phosphate => CDP-1,2-dihexadec-9-enoylglycerol + Diphosphate in the cytosol. CDP-diacylglycerol synthetase (n-C16:1) (EC 2.7.7.41), encoded by WP_041537152.1.
- CDP-1,2-dihexadec-9-enoylglycerol + Glycerol 3-phosphate => CMP + H+ + Phosphatidylglycerophosphate (dihexadec-9-enoyl, n-C16:1) in the cytosol. Phosphatidylglycerol synthase (n-C16:1) (EC 2.7.8.5), no gene assigned.
- CDP-1,2-dihexadec-9-enoylglycerol + L-Serine => CMP + H+ + Phosphatidylserine (dihexadec-9-enoyl, n-C16:1) in the cytosol. Phosphatidylserine syntase (n-C16:1) (EC 2.7.8.8), encoded by WP_013633140.1.
- H+ + Phosphatidylserine (dihexadec-9-enoyl, n-C16:1) => CO2 + Phosphatidylethanolamine (dihexadec-9enoyl, n-C16:1) in the cytosol. Phosphatidylserine decarboxylase (n-C16:1) (EC 4.1.1.65), encoded by WP_013633861.1 or WP_013633965.1.
- H+ + Octadecanoyl-ACP (n-C18:0ACP) + Phosphate => Acyl carrier protein + Octadecanoyl-phosphate (n-C18:0) in the cytosol. Acyl-(acyl carrier protein):phosphate acyltransferase (C18:0), encoded by WP_013634324.1.
- Glycerol 3-phosphate + Octadecanoyl-phosphate (n-C18:0) => 1-octadecanoyl-sn-glycerol 3-phosphate + H+ + Phosphate in the cytosol. Acyl-phosphate:glycerol-3-phosphate acyltransferase (C18:0), encoded by WP_013633072.1.
- 1-octadecanoyl-sn-glycerol 3-phosphate + Octadecanoyl-ACP (n-C18:0ACP) => Acyl carrier protein + 1,2-dioctadecanoyl-sn-glycerol 3-phosphate in the cytosol. 1-octadecanoyl-sn-glycerol 3-phosphate O-acyltransferase (n-C18:0) (EC 2.3.1.51), encoded by WP_013633927.1.
- CTP + H+ + 1,2-dioctadecanoyl-sn-glycerol 3-phosphate => CDP-1,2-dioctadecanoylglycerol + Diphosphate in the cytosol. CDP-diacylglycerol synthetase (n-C18:0) (EC 2.7.7.41), encoded by WP_041537152.1.
- CDP-1,2-dioctadecanoylglycerol + L-Serine => CMP + H+ + Phosphatidylserine (dioctadecanoyl, n-C18:0) in the cytosol. Phosphatidylserine syntase (n-C18:0) (EC 2.7.8.8), encoded by WP_013633140.1.
- H+ + Phosphatidylserine (dioctadecanoyl, n-C18:0) => CO2 + Phosphatidylethanolamine (dioctadecanoyl, n-C18:0) in the cytosol. Phosphatidylserine decarboxylase (n-C18:0) (EC 4.1.1.65), encoded by WP_013633861.1 or WP_013633965.1.
- H+ + Cis-octadec-11-enoyl-[acyl-carrier protein] (n-C18:1) + Phosphate => Acyl carrier protein + Octadecanoyl-phosphate (n-C18:1) in the cytosol. Acyl-(acyl carrier protein):phosphate acyltransferase (C18:1), encoded by WP_013634324.1.
- Glycerol 3-phosphate + Octadecanoyl-phosphate (n-C18:1) => 1-octadec-11-enoyl-sn-glycerol 3-phosphate + H+ + Phosphate in the cytosol. Acyl-phosphate:glycerol-3-phosphate acyltransferase (C18:1), encoded by WP_013633072.1.
- 1-octadec-11-enoyl-sn-glycerol 3-phosphate + Cis-octadec-11-enoyl-[acyl-carrier protein] (n-C18:1) => Acyl carrier protein + 1,2-dioctadec-11-enoyl-sn-glycerol 3-phosphate in the cytosol. 1-octadec-7-enoyl-sn-glycerol 3-phosphate O-acyltransferase (n-C18:1) (EC 2.3.1.51), encoded by WP_013633927.1.
- CTP + H+ + 1,2-dioctadec-11-enoyl-sn-glycerol 3-phosphate => CDP-1,2-dioctadec-11-enoylglycerol + Diphosphate in the cytosol. CDP-diacylglycerol synthetase (n-C18:1) (EC 2.7.7.41), encoded by WP_041537152.1.
- CDP-1,2-dioctadec-11-enoylglycerol + Glycerol 3-phosphate => CMP + H+ + Phosphatidylglycerophosphate (dioctadec-11-enoyl, n-C18:1) in the cytosol. Phosphatidylglycerol synthase (n-C18:1) (EC 2.7.8.5), no gene assigned.
- CDP-1,2-dioctadec-11-enoylglycerol + L-Serine => CMP + H+ + Phosphatidylserine (dioctadec-11-enoyl, n-C18:1) in the cytosol. Phosphatidylserine syntase (n-C18:1) (EC 2.7.8.8), encoded by WP_013633140.1.
- H+ + Phosphatidylserine (dioctadec-11-enoyl, n-C18:1) => CO2 + Phosphatidylethanolamine (dioctadec-11-enoyl, n-C18:1) in the cytosol. Phosphatidylserine decarboxylase (n-C18:1) (EC 4.1.1.65), encoded by WP_013633861.1 or WP_013633965.1.
- 1,2-Diacyl-sn-glycerol (didodecanoyl, n-C12:0) + ATP => ADP + H+ + 1,2-didodecanoyl-sn-glycerol 3-phosphate in the cytosol. Diacylglycerol kinase (n-C12:0), encoded by WP_013634678.1.
- 1,2-Diacyl-sn-glycerol (ditetradecanoyl, n-C14:0) + ATP => ADP + H+ + 1,2-ditetradecanoyl-sn-glycerol 3-phosphate in the cytosol. Diacylglycerol kinase (n-C14:0), encoded by WP_013634678.1.
- 1,2-Diacyl-sn-glycerol (ditetradec-7-enoyl, n-C14:1) + ATP => ADP + H+ + 1,2-ditetradec-7-enoyl-sn-glycerol 3-phosphate in the cytosol. Diacylglycerol kinase (n-C14:1), encoded by WP_013634678.1.
- 1,2-Diacyl-sn-glycerol (dihexadec-9-enoyl, n-C16:1) + ATP => ADP + H+ + 1,2-dihexadec-9-enoyl-sn-glycerol 3-phosphate in the cytosol. Diacylglycerol kinase (n-C16:1), encoded by WP_013634678.1.
- 1,2-Diacyl-sn-glycerol (dioctadecanoyl, n-C18:0) + ATP => ADP + H+ + 1,2-dioctadecanoyl-sn-glycerol 3-phosphate in the cytosol. Diacylglycerol kinase (n-C18:0), encoded by WP_013634678.1.
- 1,2-Diacyl-sn-glycerol (dioctadec-11-enoyl, n-C18:1) + ATP => ADP + H+ + 1,2-dioctadec-11-enoyl-sn-glycerol 3-phosphate in the cytosol. Diacylglycerol kinase (n-C18:1), encoded by WP_013634678.1.
- 2-Acyl-sn-glycero-3-phosphoethanolamine (n-C14:1) + H2O => Sn-Glycero-3-phosphoethanolamine + H+ + Tetradecenoate (n-C14:1) in the cytosol. Lysophospholipase L2 (2-acylglycerophosphoethanolamine, n-C14:1), no gene assigned.
- Sn-Glycero-3-phosphoethanolamine + H2O => Ethanolamine + Glycerol 3-phosphate + H+ in the cytosol. Glycerophosphodiester phosphodiesterase (Glycerophosphoethanolamine) (EC 3.1.4.46), encoded by WP_013632572.1 or WP_013632581.1 or WP_013633912.1 or WP_013634022.1.
- Dodecanoyl-ACP (n-C12:0ACP) + Glycerol 3-phosphate => 1-dodecanoyl-sn-glycerol 3-phosphate + Acyl carrier protein in the cytosol. Glycerol-3-phosphate acyltransferase (C12:0) (EC 2.3.1.15), encoded by WP_013634324.1.
- Glycerol 3-phosphate + Myristoyl-ACP (n-C14:0ACP) => 1-tetradecanoyl-sn-glycerol 3-phosphate + Acyl carrier protein in the cytosol. Glycerol-3-phosphate acyltransferase (C14:0) (EC 2.3.1.15), encoded by WP_013634324.1.
- Glycerol 3-phosphate + Palmitoyl-ACP (n-C16:0ACP) => 1-hexadecanoyl-sn-glycerol 3-phosphate + Acyl carrier protein in the cytosol. Glycerol-3-phosphate acyltransferase (C16:0) (EC 2.3.1.15), encoded by WP_013633072.1 or WP_013634324.1.
- Glycerol 3-phosphate + Cis-hexadec-9-enoyl-[acyl-carrier protein] (n-C16:1) => 1-hexadec-9-enoyl-sn-glycerol 3-phosphate + Acyl carrier protein in the cytosol. Glycerol-3-phosphate acyltransferase (C16:1) (EC 2.3.1.15), encoded by WP_013633072.1 or WP_013634324.1.
- Glycerol 3-phosphate + Octadecanoyl-ACP (n-C18:0ACP) => 1-octadecanoyl-sn-glycerol 3-phosphate + Acyl carrier protein in the cytosol. Glycerol-3-phosphate acyltransferase (C18:0) (EC 2.3.1.15), encoded by WP_013633072.1 or WP_013634324.1.
- Glycerol 3-phosphate + Cis-octadec-11-enoyl-[acyl-carrier protein] (n-C18:1) => 1-octadec-11-enoyl-sn-glycerol 3-phosphate + Acyl carrier protein in the cytosol. Glycerol-3-phosphate acyltransferase (C18:1) (EC 2.3.1.15), encoded by WP_013633072.1 or WP_013634324.1.
- Glycerol 3-phosphate + Nicotinamide adenine dinucleotide <=> Dihydroxyacetone phosphate + H+ + Nicotinamide adenine dinucleotide - reduced in the cytosol. Glycerol-3-phosphate dehydrogenase (NAD) (EC 1.1.1.94), encoded by WP_013633469.1.
- 2-Acyl-sn-glycero-3-phosphoglycerol (n-C14:1) + ATP + Tetradecenoate (n-C14:1) => AMP + Phosphatidylglycerol (ditetradec-7-enoyl, n-C14:1) + Diphosphate in the cytosol. 2-acyl-glycerophospho-glycerol acyltransferase (n-C14:1), no gene assigned.
- 2-Acyl-sn-glycero-3-phosphoglycerol (n-C14:0) + H2O => Glycerophosphoglycerol + H+ + Tetradecanoate (n-C14:0) in the cytosol. Lysophospholipase L2 (2-acylglycerophosphoglycerol, n-C14:0), no gene assigned.
- Glycerophosphoglycerol + H2O => Glycerol + Glycerol 3-phosphate + H+ in the cytosol. Glycerophosphodiester phosphodiesterase (Glycerophosphoglycerol) (EC 3.1.4.46), encoded by WP_013632572.1 or WP_013632581.1 or WP_013633912.1 or WP_013634022.1.
- 2-Acyl-sn-glycero-3-phosphoglycerol (n-C16:1) + H2O => Glycerophosphoglycerol + H+ + Hexadecenoate (n-C16:1) in the cytosol. Lysophospholipase L2 (2-acylglycerophosphoglycerol, n-C16:1), no gene assigned.
- 2-Acyl-sn-glycero-3-phosphoglycerol (n-C18:1) + H2O => Glycerophosphoglycerol + H+ + Octadecenoate (n-C18:1) in the cytosol. Lysophospholipase L2 (2-acylglycerophosphoglycerol, n-C18:1), no gene assigned.
- H2O + 1,2-didodecanoyl-sn-glycerol 3-phosphate => 1,2-Diacyl-sn-glycerol (didodecanoyl, n-C12:0) + Phosphate in the periplasm. Phosphatidate phosphatase (periplasmic, n-C12:0), no gene assigned.
- H2O + 1,2-ditetradecanoyl-sn-glycerol 3-phosphate => 1,2-Diacyl-sn-glycerol (ditetradecanoyl, n-C14:0) + Phosphate in the periplasm. Phosphatidate phosphatase (periplasmic, n-C14:0), no gene assigned.
- H2O + 1,2-ditetradec-7-enoyl-sn-glycerol 3-phosphate => 1,2-Diacyl-sn-glycerol (ditetradec-7-enoyl, n-C14:1) + Phosphate in the periplasm. Phosphatidate phosphatase (periplasmic, n-C14:1), no gene assigned.
- H2O + 1,2-dihexadec-9-enoyl-sn-glycerol 3-phosphate => 1,2-Diacyl-sn-glycerol (dihexadec-9-enoyl, n-C16:1) + Phosphate in the periplasm. Phosphatidate phosphatase (periplasmic, n-C16:1), no gene assigned.
- H2O + 1,2-dioctadecanoyl-sn-glycerol 3-phosphate => 1,2-Diacyl-sn-glycerol (dioctadecanoyl, n-C18:0) + Phosphate in the periplasm. Phosphatidate phosphatase (periplasmic, n-C18:0), no gene assigned.
- H2O + 1,2-dioctadec-11-enoyl-sn-glycerol 3-phosphate => 1,2-Diacyl-sn-glycerol (dioctadec-11-enoyl, n-C18:1) + Phosphate in the periplasm. Phosphatidate phosphatase (periplasmic, n-C18:1), no gene assigned.
- H2O + Phosphatidylglycerophosphate (didodecanoyl, n-C12:0) => Phosphatidylglycerol (didodecanoyl, n-C12:0) + Phosphate in the periplasm. Phosphatidylglycerol phosphate phosphatase (periplasm, n-C14:0) (EC 3.1.3.27), no gene assigned.
- H2O + Phosphatidylglycerol (didodecanoyl, n-C12:0) => 1-Acyl-sn-glycero-3-phosphoglycerol (n-C12:0) + Dodecanoate (n-C12:0) + H+ in the periplasm. Phospholipase A2 (phosphatidylglycerol, n-C12:0) (periplasm), no gene assigned.
- 1-Acyl-sn-glycero-3-phosphoglycerol (n-C12:0) + H2O => Dodecanoate (n-C12:0) + Glycerophosphoglycerol + H+ in the periplasm. Lysophospholipase L1 (2-acylglycerophosphoglycerol, n-C12:0) (periplasm), no gene assigned.
- H2O + Phosphatidylglycerophosphate (ditetradecanoyl, n-C14:0) => Phosphatidylglycerol (ditetradecanoyl, n-C14:0) + Phosphate in the periplasm. Phosphatidylglycerol phosphate phosphatase (periplasm, n-C14:0), no gene assigned.
- H2O + Phosphatidylglycerol (ditetradecanoyl, n-C14:0) => 2-Acyl-sn-glycero-3-phosphoglycerol (n-C14:0) + H+ + Tetradecanoate (n-C14:0) in the periplasm. Phospholipase A1 (phosphatidylglycerol, n-C14:0) (periplasm), no gene assigned.
- H2O + Phosphatidylglycerophosphate (dihexadec-9-enoyl, n-C16:1) => Phosphatidylglycerol (dihexadec-9-enoyl, n-C16:1) + Phosphate in the periplasm. Phosphatidylglycerol phosphate phosphatase (periplasm, n-C16:1) (EC 3.1.3.27), no gene assigned.
- H2O + Phosphatidylglycerol (dihexadec-9-enoyl, n-C16:1) => 2-Acyl-sn-glycero-3-phosphoglycerol (n-C16:1) + H+ + Hexadecenoate (n-C16:1) in the periplasm. Phospholipase A1 (phosphatidylglycerol, n-C16:1) (periplasm), no gene assigned.
- H2O + Phosphatidylglycerophosphate (dioctadec-11-enoyl, n-C18:1) => Phosphatidylglycerol (dioctadec-11-enoyl, n-C18:1) + Phosphate in the periplasm. Phosphatidylglycerol phosphate phosphatase (periplasm, n-C18:1) (EC 3.1.3.27), no gene assigned.
- H2O + Phosphatidylglycerol (dioctadec-11-enoyl, n-C18:1) => 2-Acyl-sn-glycero-3-phosphoglycerol (n-C18:1) + H+ + Octadecenoate (n-C18:1) in the periplasm. Phospholipase A1 (phosphatidylglycerol, n-C18:1) (periplasm), no gene assigned.
- H2O + Phosphatidylethanolamine (ditetradec-7-enoyl, n-C14:1) => 2-Acyl-sn-glycero-3-phosphoethanolamine (n-C14:1) + H+ + Tetradecenoate (n-C14:1) in the periplasm. Phospholipase A1 (phosphatidylethanolamine, n-C14:1) (periplasm), no gene assigned.
- H2O + Phosphatidylglycerol (ditetradec-7-enoyl, n-C14:1) => 2-Acyl-sn-glycero-3-phosphoglycerol (n-C14:1) + H+ + Tetradecenoate (n-C14:1) in the periplasm. Phospholipase A1 (phosphatidylglycerol, n-C14:1) (periplasm), no gene assigned.
- H2O + 1,2-dihexadecanoyl-sn-glycerol 3-phosphate => 1-hexadecanoyl-sn-glycerol 3-phosphate + H+ + Hexadecanoate (n-C16:0) in the periplasm. Phospholipase A2 (phosphatidate, n-C16:0) (periplasm) (EC 3.1.1.4), no gene assigned.
- 1-hexadecanoyl-sn-glycerol 3-phosphate + H2O => Glycerol 3-phosphate + H+ + Hexadecanoate (n-C16:0) in the periplasm. Lysophospholipase L1 (2-acylglycerophosphotidate, n-C16:0) (periplasm) (EC 3.1.1.5), no gene assigned.
- H2O + 1,2-dioctadecanoyl-sn-glycerol 3-phosphate => 1-octadecanoyl-sn-glycerol 3-phosphate + H+ + Octadecanoate (n-C18:0) in the periplasm. Phospholipase A2 (phosphatidate, n-C18:0) (periplasm) (EC 3.1.1.4), no gene assigned.
- 1-octadecanoyl-sn-glycerol 3-phosphate + H2O => Glycerol 3-phosphate + H+ + Octadecanoate (n-C18:0) in the periplasm. Lysophospholipase L1 (2-acylglycerophosphotidate, n-C18:0) (periplasm) (EC 3.1.1.5), no gene assigned.
- H2O + Phosphatidylethanolamine (didodecanoyl, n-C12:0) => 1-Acyl-sn-glycero-3-phosphoethanolamine (n-C12:0) + Dodecanoate (n-C12:0) + H+ in the periplasm. Phospholipase A2 (phosphatidylethanolamine, n-C12:0) (periplasm), no gene assigned.
- 1-Acyl-sn-glycero-3-phosphoethanolamine (n-C12:0) + H2O => Dodecanoate (n-C12:0) + Sn-Glycero-3-phosphoethanolamine + H+ in the periplasm. Lysophospholipase L1 (2-acylglycerophosphoethanolamine, n-C12:0) (periplasm), no gene assigned.
- H2O + Phosphatidylethanolamine (ditetradecanoyl, n-C14:0) => 1-Acyl-sn-glycero-3-phosphoethanolamine (n-C14:0) + H+ + Tetradecanoate (n-C14:0) in the periplasm. Phospholipase A2 (phosphatidylethanolamine, n-C14:0) (periplasm), no gene assigned.
- 1-Acyl-sn-glycero-3-phosphoethanolamine (n-C14:0) + H2O => Sn-Glycero-3-phosphoethanolamine + H+ + Tetradecanoate (n-C14:0) in the periplasm. Lysophospholipase L1 (2-acylglycerophosphoethanolamine, n-C14:0) (periplasm), no gene assigned.
- H2O + Phosphatidylethanolamine (dihexadecanoyl, n-C16:0) => 1-Acyl-sn-glycero-3-phosphoethanolamine (n-C16:0) + H+ + Hexadecanoate (n-C16:0) in the periplasm. Phospholipase A2 (phosphatidylethanolamine, n-C16:0) (periplasm), no gene assigned.
- 1-Acyl-sn-glycero-3-phosphoethanolamine (n-C16:0) + H2O => Sn-Glycero-3-phosphoethanolamine + H+ + Hexadecanoate (n-C16:0) in the periplasm. Lysophospholipase L1 (2-acylglycerophosphoethanolamine, n-C16:0) (periplasm), no gene assigned.
- H2O + Phosphatidylethanolamine (dioctadecanoyl, n-C18:0) => 1-Acyl-sn-glycero-3-phosphoethanolamine (n-C18:0) + H+ + Octadecanoate (n-C18:0) in the periplasm. Phospholipase A2 (phosphatidylethanolamine, n-C18:0) (periplasm), no gene assigned.
- 1-Acyl-sn-glycero-3-phosphoethanolamine (n-C18:0) + H2O => Sn-Glycero-3-phosphoethanolamine + H+ + Octadecanoate (n-C18:0) in the periplasm. Lysophospholipase L1 (2-acylglycerophosphoethanolamine, n-C18:0) (periplasm), no gene assigned.

Genes: WP_013634324.1, WP_013633927.1, WP_013631701.1, WP_013633072.1, WP_013634678.1, WP_041537152.1, WP_013633469.1, WP_013632572.1, WP_013632581.1, WP_013633912.1, WP_013634022.1, WP_013634478.1, WP_013633861.1, WP_013633965.1, WP_013633140.1